# Secondary metabolism > terpenoids > terpene biosynthesis

Organism: Solanum lycopersicum
Source: MapMan bin assignment (MapMan store resource 539)

Secondary metabolism > terpenoids > terpene biosynthesis > isopentenyl phosphate kinase (1):
LOC101250107

Secondary metabolism > terpenoids > terpene biosynthesis > mono-/sesquiterpene-/diterpene synthase (36):
TPS39, Solyc04g051620, TPS7, Solyc06g060010, LOC101258081, Solyc02g079900, Solyc05g026590, Solyc12g019240, TPS36, Solyc07g052120, TPS28, TPS17, TPS32, LOC101258440, TPS31, Solyc08g005640, Solyc01g105940, TPS12, Solyc04g005110, MTS2, Solyc10g005410, Solyc03g006550, Solyc07g008690, MTS1, Solyc01g101220,
Solyc01g101190, LOC101257190, TPS38, LOC101260508, TPS35, TPS3, Solyc03g124068, Solyc01g105900, Solyc01g105960, Solyc01g105850, TPS14

Secondary metabolism > terpenoids > terpene biosynthesis > triterpenoid synthase (6):
OSC1, OSC2, Solyc05g047580, lTTS1, Solyc12g006520, CAS1

Identifier: 9.1.4
Parent bin: Secondary metabolism > terpenoids
Child terms with annotated genes: Secondary metabolism > terpenoids > terpene biosynthesis > isopentenyl phosphate kinase (1); Secondary metabolism > terpenoids > terpene biosynthesis > mono-/sesquiterpene-/diterpene synthase (36); Secondary metabolism > terpenoids > terpene biosynthesis > triterpenoid synthase (6)
